One subsystem of EMBL GEMs Enterococcus italicus DSM 15952, a genome-scale metabolic model of Enterococcus italicus DSM 15952: 10 reactions and 11 genes.
The model file names no subsystems; reactions are grouped by the subsystem or pathway that their identifiers have in BiGG, VMH, KEGG or MetaCyc, so a group may be only a fragment of its pathway.

1. Glucose 6-phosphate dehydrogenase, EC 1.1.1.49
   D-Glucose 6-phosphate + NADP+ <-> 6-phospho-D-glucono-1,5-lactone + H+ + NADPH  (cytosol)
   Genes: zwf [WP_040365977_1]

2. 6-phosphogluconolactonase, EC 3.1.1.31
   6-phospho-D-glucono-1,5-lactone + H2O -> 6-Phospho-D-gluconate + H+  (cytosol)
   Genes: WP_007207470.1

3. 6-phosphogluconate dehydratase, EC 4.2.1.12
   6-Phospho-D-gluconate -> 2-Dehydro-3-deoxy-D-gluconate 6-phosphate + H2O  (cytosol)

4. 2-dehydro-3-deoxy-phosphogluconate aldolase, EC 4.1.2.55
   2-Dehydro-3-deoxy-D-gluconate 6-phosphate -> Glyceraldehyde 3-phosphate + Pyruvate  (cytosol)
   Genes: WP_007207304.1 or WP_007207922.1

5. Transketolase, EC 2.2.1.1
   Alpha-D-Ribose 5-phosphate + D-Xylulose 5-phosphate <-> Glyceraldehyde 3-phosphate + Sedoheptulose 7-phosphate  (cytosol)
   Genes: WP_007208325.1

6. Transketolase, EC 2.2.1.1
   D-Erythrose 4-phosphate + D-Xylulose 5-phosphate <-> D-Fructose 6-phosphate + Glyceraldehyde 3-phosphate  (cytosol)
   Genes: WP_007208325.1

7. Phosphogluconate dehydrogenase, EC 1.1.1.44
   6-Phospho-D-gluconate + NADP+ -> CO2 + NADPH + D-Ribulose 5-phosphate  (cytosol)
   Genes: WP_007207024.1

8. Ribulose 5-phosphate 3-epimerase, EC 5.1.3.1
   D-Ribulose 5-phosphate <-> D-Xylulose 5-phosphate  (cytosol)
   Genes: WP_040366361.1

9. Ribose-5-phosphate isomerase, EC 5.3.1.6
   Alpha-D-Ribose 5-phosphate <-> D-Ribulose 5-phosphate  (cytosol)
   Genes: WP_007207639.1 or WP_007207970.1 or WP_007207979.1

10. Glucose 6 phosphate isomerase, EC 5.3.1.9
   D-Glucose 6-phosphate <-> Beta D glucose 6 phosphate  (cytosol)
   Genes: WP_007207044.1

Subsystem: Pentose phosphate pathway